# Lipid metabolism > fatty acid biosynthesis > plastidial fatty acid synthase (ptFAS) system > termination of fatty acid chains > oleoyl-ACP thioesterase (FATA)

Organism: Setaria italica
Source: MapMan bin assignment (PLAZA 5.0)

Genes assigned to this bin (1):
- Seita.2G264600

Identifier: 5.1.4.7.1
Parent bin: Lipid metabolism > fatty acid biosynthesis > plastidial fatty acid synthase (ptFAS) system > termination of fatty acid chains
